Carbapenem biosynthesis - Ligilactobacillus faecis
KEGG pathway lfd00332
Organism: Ligilactobacillus faecis (Prokaryotes > Bacteria > Bacilli > Ligilactobacillus)
The steps and any description are KEGG's general ones. This genome's genes are matched to them by orthology.
Class: Metabolism > Biosynthesis of other secondary metabolites

Reactions
L-Glutamate => L-Glutamyl 5-phosphate. ATP + L-Glutamate <=> ADP + L-Glutamyl 5-phosphate (R00239, EC 2.7.2.11). Catalysed by glutamate 5-kinase: proB (QFX10_02715).
L-Glutamyl 5-phosphate => L-Glutamate 5-semialdehyde. L-Glutamate 5-semialdehyde + Orthophosphate + NADP+ <=> L-Glutamyl 5-phosphate + NADPH + H+ (R03313, EC 1.2.1.41). Catalysed by glutamate-5-semialdehyde dehydrogenase: QFX10_02710.
